TRNA-queuosine biosynthesis in Hymenobacter daecheongensis DSM 21074

Class: tRNA modification. Proteins placed by automatic annotation (unreviewed entries).

Member: tRNA-guanosine(34) preQ1 transglycosylase (EC 2.4.2.29). Genes: tgt (SAMN02745146_2314, A0A1M6GMP7)
  7-aminomethyl-7-carbaguanine + guanosine(34) in tRNA = 7-aminomethyl-7-carbaguanosine(34) in tRNA + guanine [RHEA:24104]
Member: S-adenosylmethionine:tRNA ribosyltransferase-isomerase (EC 2.4.99.17). Genes: queA (SAMN02745146_1074, A0A1M6C8Z3), queA (SAMN02745146_2929, A0A1M6IQ20)
  7-aminomethyl-7-carbaguanosine(34) in tRNA + S-adenosyl-L-methionine = epoxyqueuosine(34) in tRNA + adenine + L-methionine + 2 H(+) [RHEA:32155]
Member: epoxyqueuosine reductase (EC 1.17.99.6). Genes: queG (SAMN02745146_1324, A0A1M6CZC0)
  epoxyqueuosine(34) in tRNA + AH2 = queuosine(34) in tRNA + A + H2O [RHEA:32159]
